EMBL GEMs Rhodobacter capsulatus SB 1003: Glyoxylate and dicarboxylate metabolism
Organism: Rhodobacter capsulatus SB 1003
4 reactions and 8 genes.
The model file names no subsystems; reactions are grouped by the subsystem or pathway that their identifiers have in BiGG, VMH, KEGG or MetaCyc, so a group may be only a fragment of its pathway.

1. Glycolate oxidase, EC 1.1.3.15
   Glycolate + O2 -> Glyoxylate + Hydrogen peroxide  (cytosol)
   Genes: glcF [WP_013068572_1] and RCAP_RS14205 [WP_013068573_1] and RCAP_RS14210 [WP_013068574_1]

2. Glyoxylate oxidase
   Glyoxylate + H2O + NAD+ -> 2 H+ + NADH + Oxalate  (cytosol)
   Genes: RCAP_RS02745 [WP_013066288_1] or adh [WP_013067344_1] or RCAP_RS10010 [WP_013067738_1]

3. Serine-glyoxilate aminotransferase, EC 2.6.1.45
   Glyoxylate + L-Serine <-> Glycine + Hydroxypyruvate  (cytosol)
   Genes: RCAP_RS15370 [WP_013068806_1]

4. Glycine oxidase, EC 1.4.3.19, 1.4.3.3
   Glycine + H2O + O2 -> Glyoxylate + Hydrogen peroxide + Ammonium  (cytosol)
   Genes: RCAP_RS01955 [WP_013066128_1]